L-threonine biosynthesis in Marinobacter segnicrescens

Class: Amino-acid biosynthesis. Proteins placed by automatic annotation (unreviewed entries).

Sub-pathway: L-threonine from L-aspartate
Step 1 of 5: aspartate kinase (EC 2.7.2.4). Genes: SAMN04487962_101244 (A0A1H9YM82)
  L-aspartate + ATP = 4-phospho-L-aspartate + ADP [RHEA:23776]
Step 2 of 5: aspartate-semialdehyde dehydrogenase (EC 1.2.1.11). Genes: SAMN04487962_10669 (A0A1I0CZI7)
  L-aspartate 4-semialdehyde + phosphate + NADP(+) = 4-phospho-L-aspartate + NADPH + H(+) [RHEA:24284]
Step 3 of 5: homoserine dehydrogenase (EC 1.1.1.3). Genes: SAMN04487962_103194 (A0A1I0B227)
  L-homoserine + NAD(+) = L-aspartate 4-semialdehyde + NADH + H(+) [RHEA:15757]
Step 5 of 5: threonine synthase (EC 4.2.3.1). Genes: SAMN04487962_103193 (A0A1I0B2E8)
  O-phospho-L-homoserine + H2O = L-threonine + phosphate [RHEA:10840]
